Chromatin organisation > DNA methylation > ROS1-mediated DNA demethylation > ROS1-recruitment complex > transposon-derived factor HDP2
Cucumis sativus, MapMan bin assignment (MapMan store resource 536)

Identifier: 12.5.3.2.5
Parent bin: Chromatin organisation > DNA methylation > ROS1-mediated DNA demethylation > ROS1-recruitment complex

Genes assigned to this bin (1):
- csav3_3g047250
